A KEGG organism pathway
Organism: Enterobacter lignolyticus SCF1 (Prokaryotes > Bacteria > Enterobacteria > Pluralibacter)
Derived from the reference map by orthology, which does not show that the pathway is active here.

[Genes]
Entcl_0961: DNA mismatch repair protein MutS [K03555]
Entcl_3988: DNA mismatch repair protein MutL [K03572]
Entcl_0897: DNA mismatch repair endonuclease mutH [K03573]
Entcl_0683: hypothetical protein [K03657; EC 5.6.2.4]
Entcl_4222: DNA helicase II [K03657; EC 5.6.2.4]
Entcl_1680: Exodeoxyribonuclease I [K01141; EC 3.1.11.1]
Entcl_1250: exodeoxyribonuclease VII, large subunit [K03601; EC 3.1.11.6]
Entcl_3391: exodeoxyribonuclease VII, small subunit [K03602; EC 3.1.11.6]
Entcl_1945: Exonuclease RNase T and DNA polymerase III [K10857; EC 3.1.11.-]
Entcl_0861: single-stranded-DNA-specific exonuclease RecJ [K07462; EC 3.1.-.-]
Entcl_4112: single-strand binding protein [K03111]
Entcl_3553: DNA polymerase III, alpha subunit [K02337; EC 2.7.7.7]
Entcl_0002: DNA polymerase III, beta subunit [K02338; EC 2.7.7.7]
Entcl_3320: DNA polymerase III, subunits gamma and tau [K02343; EC 2.7.7.7]
Entcl_3157: DNA polymerase III, delta subunit [K02340; EC 2.7.7.7]
Entcl_2694: DNA polymerase III, delta prime subunit [K02341; EC 2.7.7.7]
Entcl_3525: DNA polymerase III, epsilon subunit [K02342; EC 2.7.7.7]
Entcl_1947: DNA polymerase II beta subunit [K02345; EC 2.7.7.7]
Entcl_3891: DNA-directed DNA polymerase [K02339; EC 2.7.7.7]
Entcl_3760: DNA polymerase III, psi subunit [K02344; EC 2.7.7.7]
Entcl_0102: DNA ligase (NAD(+)) [K01972; EC 6.5.1.2]
Entcl_1343: DNA ligase, NAD-dependent [K01972; EC 6.5.1.2]
Entcl_0347: DNA adenine methylase [K06223; EC 2.1.1.72]

Name of this pathway: Mismatch repair - Enterobacter lignolyticus SCF1
KEGG pathway esc03430
Class: Genetic Information Processing > Replication and repair
